Organism: Oryza sativa ssp. japonica
Source: MapMan bin assignment (PLAZA 5.0)

Genes assigned to this bin (85):
LOC107276131, LOC107276141, LOC107276287, LOC107276380, LOC107276405, LOC107276591, LOC107276640, LOC107277067, LOC107277465, LOC107277481, LOC107277720, LOC107278717, LOC107279783, LOC112939299, LOC4324161, LOC4324183, LOC4324426, LOC4324624, LOC4325330, LOC4325657, LOC4325658, LOC4325945, LOC4326396, LOC4326683, LOC4326690,
LOC4327518, LOC4327611, LOC4327651, LOC4328512, LOC4328953, LOC4329309, LOC4330173, LOC4330420, LOC4330864, LOC4332680, LOC4332755, LOC4333225, LOC4333621, LOC4334062, LOC4334170, LOC4334437, LOC4334831, LOC4336126, LOC4336561, LOC4336850, LOC4336909, LOC4337998, LOC4338413, LOC4338474, LOC4339092,
LOC4339451, LOC4339665, LOC4339739, LOC4340188, LOC4341678, LOC4342232, LOC4343736, LOC4343795, LOC4344296, LOC4345154, LOC4345456, LOC4345940, LOC4346768, LOC4347069, LOC4347070, LOC4347399, LOC4349610, LOC4349611, LOC4349612, LOC4350545, LOC4351327, LOC4351328, LOC4352301, LOC4352708, LOC9266067,
LOC9266399, LOC9268095, LOC9268836, LOC9269857, LOC9270031, LOC9270274, LOC9272222, OsWRKY106, OsWRKY61, WRKY51

MapMan bin: RNA biosynthesis > transcriptional regulation > WRKY transcription factor activity > transcription factor (WRKY)
Identifier: 15.5.22.1
Parent bin: RNA biosynthesis > transcriptional regulation > WRKY transcription factor activity
